Organism: Phytophthora ramorum. Proteins placed by automatic annotation (unreviewed entries).

Member: prostaglandin-E synthase (EC 5.3.99.3). Genes: Phyra78331 (H3GNW4)
  prostaglandin H2 = prostaglandin E2 [RHEA:12893]
  prostaglandin H2 = (12S)-hydroxy-(5Z,8E,10E)-heptadecatrienoate + malonaldehyde [RHEA:48644]

Pathway: prostaglandin biosynthesis (lipid metabolism) in Phytophthora ramorum.
